FAD biosynthesis in Flagellimonas meridianipacifica

Class: Cofactor biosynthesis. Proteins placed by automatic annotation (unreviewed entries).

Sub-pathway: FAD from FMN
Step 1 of 1: FAD synthase (EC 2.7.7.2); riboflavin kinase (EC 2.7.1.26). Genes: CLV81_1346 (A0A2T0MIG0)
  FMN + ATP + H(+) = FAD + diphosphate [RHEA:17237]
  riboflavin + ATP = FMN + ADP + H(+) [RHEA:14357]
